Phenylacetate degradation in Rhizobium mesoamericanum STM3625

Class: Aromatic compound metabolism. Proteins placed by automatic annotation (unreviewed entries).

Member: phenylacetate--CoA ligase (EC 6.2.1.30). Genes: paaK (BN77_p10549, K0Q660)
  2-phenylacetate + ATP + CoA = phenylacetyl-CoA + AMP + diphosphate [RHEA:20956]
